XMP biosynthesis via salvage pathway in Macellibacteroides fermentans

Class: Purine metabolism. Proteins placed by automatic annotation (unreviewed entries).

Sub-pathway: XMP from xanthine
Step 1 of 1: xanthine phosphoribosyltransferase (EC 2.4.2.22). Genes: xpt (SAMN05660349_01327, A0A1T5BJE5), xpt (F5613_000800, A0A8E2D4J6)
  XMP + diphosphate = xanthine + 5-phospho-alpha-D-ribose 1-diphosphate [RHEA:10800]
